Organism: Flavobacterium crassostreae. Proteins placed by automatic annotation (unreviewed entries).

Member: dTDP-4-dehydrorhamnose 3,5-epimerase (EC 5.1.3.13). Genes: LPBF_06405 (A0A1B9E3Z9)
  dTDP-4-dehydro-6-deoxy-alpha-D-glucose = dTDP-4-dehydro-beta-L-rhamnose [RHEA:16969]
Member: dTDP-4-dehydrorhamnose reductase (EC 1.1.1.133). Genes: LPBF_06400 (A0A1B9E3P7)
  dTDP-beta-L-rhamnose + NADP(+) = dTDP-4-dehydro-beta-L-rhamnose + NADPH + H(+) [RHEA:21796]

Pathway: dTDP-L-rhamnose biosynthesis (carbohydrate biosynthesis) in Flavobacterium crassostreae.
